# signalling > receptor kinases > leucine rich repeat IV

Organism: Physcomitrium patens
Source: MapMan bin assignment (MapMan 3, cosmoss V1.6)

Genes assigned to this bin (2):
- Pp1s155_19V6.1
- Pp1s480_11V6.1

Identifier: 30.2.4
Parent bin: signalling > receptor kinases
